TNFRSF13C
Organism: Canis lupus familiaris

Ligands in cell-cell communication lists:
1. TNFSF13B: listed by ConnectomeDB2025; inferred from the human pair; PMID 11509692, 12721620